Pathway: Malaria - Marmota marmota marmota (Alpine marmot)
KEGG pathway mmma05144
Organism: Marmota marmota marmota (Alpine marmot) (Eukaryotes > Animals > Mammals > Rodents)
Genes are placed on KEGG's reference pathway by orthology. The organism may not use every step.
Class: Human Diseases > Infectious disease: parasitic

[Interactions and regulation (reference wiring, genes placed by orthology)]
Tlr4/107141269 [TLR2] activates Myd88.
Hgf activates Met.
Itgal/Itgb2 binds Icam1.
Cd40lg binds Cd40.

[Genes]
Tnf (107143715): tumor necrosis factor [K03156]
Cd40 (107136751): tumor necrosis factor receptor superfamily member 5 [K03160]
Cd40lg (107152535): CD40 ligand isoform X2 [K03161]
125618504: complement receptor type 1-like isoform X1 [K04011]
Il1b (107154164): interleukin-1 beta [K04519]
Lrp1 (107140144): prolow-density lipoprotein receptor-related protein 1 isoform X2 [K04550]
Comp (107145362): cartilage oligomeric matrix protein [K04659]
Thbs4 (107152318): thrombospondin-4 [K04659]
Thbs2 (107153092): thrombospondin-2 [K04659]
Thbs3 (107156724): thrombospondin-3 isoform X1 [K04659]
Ifng (107140076): interferon gamma [K04687]
Myd88 (107145496): myeloid differentiation primary response protein MyD88 [K04729]
Met (107144489): hepatocyte growth factor receptor isoform X1 [K05099; EC 2.7.10.1]
Il6 (107146026): interleukin-6 [K05405]
Il12a (107143551): interleukin-12 subunit alpha [K05406]
Csf3 (107150629): granulocyte colony-stimulating factor [K05423]
Il10 (107140606): interleukin-10 [K05443]
Hgf (107144587): hepatocyte growth factor isoform X1 [K05460]
Il18 (107145853): interleukin 18 [K05482]
Itgal (107146950): integrin alpha L [K05718]
Sdc1 (107137475): syndecan-1 [K06257]
Cd36 (107144584): platelet glycoprotein 4 [K06259]
Itgb2 (107136544): integrin beta-2 [K06464]
Pecam1 (107158345): platelet/endothelial cell adhesion molecule [K06471]
Icam1 (107145172): intercellular adhesion molecule 1 [K06490]
Sele (107147240): selectin, endothelial cell [K06494]
Selp (107147399): selectin, platelet [K06496]
Cd81 (107157060): CD81 antigen [K06508]
Vcam1 (107156552): vascular cell adhesion molecule 1 [K06527]
Klrb1 (107160655): killer cell lectin-like receptor subfamily B [K06543]
Ackr1 (107147577): atypical chemokine receptor 1 [K06574]
Gypa (125619753): glycophorin A [K06575]
Gypc (107136785): glycophorin C [K06576]
Klrk1 (107145565): killer cell lectin-like receptor subfamily K member 1 [K06728]
Cxcl8 (107158812): interleukin-8 [K10030]
125611315: C-X-C motif chemokine 15-like [K10030]
107141269: toll-like receptor 2 [K10159]
Tlr4 (107152144): toll-like receptor 4 isoform X1 [K10160]
Tgfb1 (107151630): transforming growth factor beta-1 proprotein [K13375]
Tgfb2 (107140543): transforming growth factor beta-2 proprotein isoform X2 [K13376]
Tgfb3 (107149439): transforming growth factor beta-3 proprotein [K13377]
107146521: hemoglobin subunit alpha [K13822]
Hba1 (107146797): hemoglobin subunit alpha [K13822]
107135584: hemoglobin subunit beta [K13823]
107135585: hemoglobin subunit beta [K13823]
107155306: C-C motif chemokine 2 [K14624]
Thbs1 (107138240): thrombospondin-1 isoform X1 [K16857]
107145567: killer cell lectin-like receptor subfamily A [K23459]
